A KEGG organism pathway
Organism: Nasibacterium caprae ZY210820
Genes are placed on KEGG's reference pathway by orthology. The organism may not use every step.
Only part of this genome's gene assignments is listed here.

## Reactions
- 5'-Phosphoribosyl-N-formylglycinamide => 2-(Formamido)-N1-(5'-phosphoribosyl)acetamidine. ATP + 5'-Phosphoribosyl-N-formylglycinamide + L-Glutamine + H2O <=> ADP + Orthophosphate + 2-(Formamido)-N1-(5'-phosphoribosyl)acetamidine + L-Glutamate (R04463, EC 6.3.5.3). Catalysed by phosphoribosylformylglycinamidine synthase: purL (LU301_05435).
- 2-(Formamido)-N1-(5'-phosphoribosyl)acetamidine => Aminoimidazole ribotide. ATP + 2-(Formamido)-N1-(5'-phosphoribosyl)acetamidine <=> ADP + Orthophosphate + Aminoimidazole ribotide (R04208, EC 6.3.3.1). Catalysed by phosphoribosylformylglycinamidine cyclo-ligase: purM (LU301_06160).
- Xanthosine 5'-phosphate => GMP. ATP + Xanthosine 5'-phosphate + Ammonia <=> AMP + Diphosphate + GMP (R01230, EC 6.3.5.2). Catalysed by GMP synthase (glutamine-hydrolysing): guaA (LU301_00315).
- Xanthosine 5'-phosphate => GMP. ATP + Xanthosine 5'-phosphate + L-Glutamine + H2O <=> AMP + Diphosphate + GMP + L-Glutamate (R01231, EC 6.3.5.2). Catalysed by GMP synthase (glutamine-hydrolysing): guaA.
- Hypoxanthine => IMP. IMP + Diphosphate <=> Hypoxanthine + 5-Phospho-alpha-D-ribose 1-diphosphate (R01132, EC 2.4.2.8). Catalysed by hypoxanthine phosphoribosyltransferase: hpt (LU301_02810).
- Xanthine => Xanthosine 5'-phosphate. Xanthosine 5'-phosphate + Diphosphate <=> Xanthine + 5-Phospho-alpha-D-ribose 1-diphosphate (R02142, EC 2.4.2.8). Catalysed by hypoxanthine phosphoribosyltransferase: hpt.
- ATP => AMP. ATP + H2O <=> AMP + Diphosphate (R00087, EC 3.6.1.9). Catalysed by nucleoside triphosphate diphosphatase: mazG (LU301_00275).
- Guanine => GMP. GMP + Diphosphate <=> Guanine + 5-Phospho-alpha-D-ribose 1-diphosphate (R01229, EC 2.4.2.8). Catalysed by hypoxanthine phosphoribosyltransferase: hpt.
- GTP => GMP. GTP + H2O <=> GMP + Diphosphate (R00426, EC 3.6.1.9). Catalysed by nucleoside triphosphate diphosphatase: mazG.
- ITP => IMP. ITP + H2O <=> IMP + Diphosphate (R00720, EC 3.6.1.66, 3.6.1.8). Catalysed by nucleoside triphosphate diphosphatase: mazG.

The pathway described above: Purine metabolism - Nasibacterium caprae ZY210820
KEGG pathway ncap00230
Class: Metabolism > Nucleotide metabolism

## Modules complete in this genome
- De novo purine biosynthesis, PRPP + glutamine => IMP (M00048)
